One subsystem of Lactobacillus sunkii strain CG_D (Tjmoutinho/Lactobacillus), a genome-scale metabolic model of Lentilactobacillus sunkii: 7 reactions and 7 genes.
The model file names no subsystems; reactions are grouped by the subsystem or pathway that their identifiers have in BiGG, VMH, KEGG or MetaCyc, so a group may be only a fragment of its pathway.

- H2O + NAD + 3-Methylsalicylaldehyde ⇌ NADH + 2 H+ + 3-Methylsalicylate in the cytosol. rxn04723 (EC 1.2.1.-), encoded by 481719_._3_._peg_._1781.
- NAD + (2-Naphthyl)methanol ⇌ NADH + H+ + 2-Naphthaldehyde in the cytosol. (2-naphthyl)methanol:NAD+ oxidoreductase (EC 1.1.1.1), encoded by 481719_._3_._peg_._1124 or 481719_._3_._peg_._1125 or 481719_._3_._peg_._1457 or 481719_._3_._peg_._1599 or 481719_._3_._peg_._582 or 481719_._3_._peg_._904.
- H2O + NAD + 2-Naphthaldehyde ⇌ NADH + 2 H+ + 2-Naphthoic acid in the cytosol. rxn04737 (EC 1.2.1.-), encoded by 481719_._3_._peg_._1781.
- H2O + NAD + Salicylaldehyde ⇌ NADH + 2 H+ + SALC in the cytosol. salicylaldehyde:NAD+ oxidoreductase (EC 1.2.1.-, 1.2.1.65), encoded by 481719_._3_._peg_._1781.
- NAD + 1-Naphthalenemethanol ⇌ NADH + H+ + 1-Naphthaldehyde in the cytosol. 1-hydroxymethylnaphthalene:NAD+ oxidoreductase (EC 1.1.1.1), encoded by 481719_._3_._peg_._1124 or 481719_._3_._peg_._1125 or 481719_._3_._peg_._1457 or 481719_._3_._peg_._1599 or 481719_._3_._peg_._582 or 481719_._3_._peg_._904.
- H2O + NAD + 1-Naphthaldehyde ⇌ NADH + 2 H+ + 1-Naphthoic acid in the cytosol. rxn04727 (EC 1.2.1.-), encoded by 481719_._3_._peg_._1781.
- H2O + NAD + 4-Hydroxymethylsalicylaldehyde ⇌ NADH + 2 H+ + 4-Hydroxymethylsalicylate in the cytosol. rxn04744 (EC 1.2.1.-), encoded by 481719_._3_._peg_._1781.

Subsystem: Naphthalene degradation